A KEGG organism pathway
Organism: Neisseria perflava (Prokaryotes > Bacteria > Betaproteobacteria > Neisseria)
Derived from the reference map by orthology, which does not show that the pathway is active here.

Genes:
- cysE (LPB400_09235): serine O-acetyltransferase [K00640; EC 2.3.1.30]

Name of this pathway: Exopolysaccharide biosynthesis - Neisseria perflava
KEGG pathway npf00543
Class: Metabolism > Glycan biosynthesis and metabolism

Extracellular polysaccharides or exopolysaccharides (EPS) are diverse macromolecules synthesized by microorganisms and secreted into the surrounding environment. Major parts of biofilms for bacterial communities are formed by exopolysaccharides, such as colonic acid, alginate, Psl polysaccharide, poly-N-acetyl-glucosamine and vibrio polysaccharide. Other examples of EPSs include amylovoran and stewartan in plant-pathogenic bacteria, as well as industrially used xanthan.
